CDP-diacylglycerol biosynthesis in Pycnococcus provasolii

Class: Phospholipid metabolism. Proteins placed by automatic annotation (unreviewed entries).

Sub-pathway: CDP-diacylglycerol from sn-glycerol 3-phosphate
Step 1 of 3: glycerol-3-phosphate 1-O-acyltransferase (EC 2.3.1.15). Genes: PPROV_000073200 (A0A830H4B6)
  sn-glycerol 3-phosphate + an acyl-CoA = a 1-acyl-sn-glycero-3-phosphate + CoA [RHEA:15325]
Step 3 of 3: phosphatidate cytidylyltransferase (EC 2.7.7.41). Genes: PPROV_000025800 (A0A830H4P4), PPROV_000038300 (A0A830H8X7)
  a 1,2-diacyl-sn-glycero-3-phosphate + CTP + H(+) = a CDP-1,2-diacyl-sn-glycerol + diphosphate [RHEA:16229]

Not placed at a step:
Other members. Genes: PPROV_000740500 (A0A830HP11)
